One subsystem of EMBL GEMs Bdellovibrio exovorus JSS, a genome-scale metabolic model of Bdellovibrio exovorus JSS: 16 reactions and 10 genes.
The model file names no subsystems; reactions are grouped by the subsystem or pathway that their identifiers have in BiGG, VMH, KEGG or MetaCyc, so a group may be only a fragment of its pathway.

1. Acetaldehyde reversible transport
   Acetaldehyde [extracellular space] ⇌ Acetaldehyde [cytosol]
   Genes: none (spontaneous)

2. L arganine reversible transport via proton symport
   L-Arginine [extracellular space] + H+ [extracellular space] → L-Arginine [cytosol] + H+ [cytosol]

3. CO2 transporter via diffusion
   CO2 [extracellular space] ⇌ CO2 [cytosol]
   Genes: none (spontaneous)

4. Deoxyribose transport via ABC system
   ATP [cytosol] + H2O [cytosol] + Deoxyribose [extracellular space] → ADP [cytosol] + H+ [cytosol] + Phosphate [cytosol] + Deoxyribose [cytosol]

5. Glyceraldehyde facilitated diffusion
   D-Glyceraldehyde [extracellular space] ⇌ D-Glyceraldehyde [cytosol]

6. H2O transport via diffusion
   H2O [extracellular space] ⇌ H2O [cytosol]
   Genes: WP_015469183.1 (can also be spontaneous)

7. H2St
   Hydrogen sulfide [extracellular space] ⇌ Hydrogen sulfide [cytosol]
   Genes: none (spontaneous)

8. Potassium reversible transport  via proton symport
   H+ [extracellular space] + Potassium [extracellular space] → H+ [cytosol] + Potassium [cytosol]
   Genes: WP_015469824.1

9. Mannose-6-phosphate transport via phosphate antiport
   2 Phosphate [cytosol] + D-Mannose 6-phosphate [extracellular space] → D-Mannose 6-phosphate [cytosol] + 2 Phosphate [extracellular space]

10. Nicotinic acid transport
   Nicotinate [extracellular space] → Nicotinate [cytosol]

11. Sodium proton antiporter  HNA is 11
   Sodium [cytosol] + H+ [extracellular space] → H+ [cytosol] + Sodium [extracellular space]
   Genes: WP_015468876.1 or WP_015468878.1 or WP_015468879.1 or WP_015468880.1 or WP_015468881.1 or WP_015468882.1 or WP_015469824.1 or WP_083860535.1

12. Ammonia reversible transport
   Ammonium [extracellular space] ⇌ Ammonium [cytosol]
   Genes: none (spontaneous)

13. O2 transport  diffusion
   O2 [extracellular space] ⇌ O2 [cytosol]
   Genes: none (spontaneous)

14. Spermidine transport out via proton antiport
   Spermidine [cytosol] + H+ [extracellular space] → H+ [cytosol] + Spermidine [extracellular space]
   Genes: WP_015469234.1

15. Thiamine transport in via proton symport
   H+ [extracellular space] + Thiamin [extracellular space] → H+ [cytosol] + Thiamin [cytosol]

16. Urea transport via facilitate diffusion
   Urea [extracellular space] ⇌ Urea [cytosol]

Genes: WP_015469183.1, WP_015469824.1, WP_015468876.1, WP_015468878.1, WP_015468879.1, WP_015468880.1, WP_015468881.1, WP_015468882.1, WP_083860535.1, WP_015469234.1

Subsystem: Transport, extracellular